23S rRNA modification in Scandinavium goeteborgense CCUG 66741

Genome GCF_003935895.2 (Gammaproteobacteria); 10 of 12 orthologous groups present.

- RlmE, 23S rRNA U2552 (ribose-2'-O)-methylase RlmE/FtsJ (COG0293; EC 2.1.1.166): A8O29_RS03210 (WP_110510564.1, 209 aa)
  uridine(2552) in 23S rRNA + S-adenosyl-L-methionine = 2'-O-methyluridine(2552) in 23S rRNA + S-adenosyl-L-homocysteine + H(+)
- RlmF, 23S rRNA A1618 N6-methylase RlmF (COG3129; EC 2.1.1.181): A8O29_RS15605 (WP_168713865.1, 308 aa)
  adenosine(1618) in 23S rRNA + S-adenosyl-L-methionine = N(6)-methyladenosine(1618) in 23S rRNA + S-adenosyl-L-homocysteine + H(+)
- RlmH, 23S rRNA pseudoU1915 N3-methylase RlmH (COG1576; EC 2.1.1.177): A8O29_RS16345 (WP_110512401.1, 155 aa)
  pseudouridine(1915) in 23S rRNA + S-adenosyl-L-methionine = N(3)-methylpseudouridine(1915) in 23S rRNA + S-adenosyl-L-homocysteine + H(+)
- RlmJ, 23S rRNA A2030 N6-methylase RlmJ (COG2961; EC 2.1.1.266): A8O29_RS01680 (WP_110510211.1, 280 aa)
  adenosine(2030) in 23S rRNA + S-adenosyl-L-methionine = N(6)-methyladenosine(2030) in 23S rRNA + S-adenosyl-L-homocysteine + H(+)
- RlmK, 23S rRNA G2069 N7-methylase RlmK or C1962 C5-methylase RlmI (COG1092; EC 2.1.1.264): A8O29_RS14690 (WP_125354732.1, 396 aa), A8O29_RS14785 (WP_125355625.1, 701 aa)
  guanosine(2069) in 23S rRNA + S-adenosyl-L-methionine = N(2)-methylguanosine(2069) in 23S rRNA + S-adenosyl-L-homocysteine + H(+)
- RlmL, 23S rRNA G2445 N2-methylase RlmL (COG0116; EC 2.1.1.173): A8O29_RS14785 (WP_125355625.1, 701 aa)
  guanosine(2445) in 23S rRNA + S-adenosyl-L-methionine = N(2)-methylguanosine(2445) in 23S rRNA + S-adenosyl-L-homocysteine + H(+)
- RlmM, 23S rRNA C2498 (ribose-2'-O)-methylase RlmM (COG2933; EC 2.1.1.186): A8O29_RS04905 (WP_110511438.1, 366 aa)
  cytidine(2498) in 23S rRNA + S-adenosyl-L-methionine = 2'-O-methylcytidine(2498) in 23S rRNA + S-adenosyl-L-homocysteine + H(+)
- RlmN, 23S rRNA A2503 and tRNA A37 adenine C2-methylase RlmN (COG0820; EC 2.1.1.192): A8O29_RS06210 (WP_110508935.1, 388 aa)
  (1) adenosine(2503) in 23S rRNA + 2 reduced [2Fe-2S]-[ferredoxin] + 2 S-adenosyl-L-methionine = 2-methyladenosine(2503) in 23S rRNA + 5'-deoxyadenosine + L-methionine + 2 oxidized [2Fe-2S]-[ferredoxin] + S-adenosyl-L-homocysteine. (2) adenosine(37) in tRNA + 2 reduced [2Fe-2S]-[ferredoxin] + 2 S-adenosyl-L-methionine = 2-methyladenosine(37) in tRNA + 5'-deoxyadenosine + L-methionine + 2 oxidized [2Fe-2S]-[ferredoxin] + S-adenosyl-L-homocysteine
- RlhA, 23S rRNA C2501 and tRNA U34 5'-hydroxylation protein RlhA/YrrN/YrrO (COG0826): A8O29_RS03330 (WP_125352427.1, 298 aa), A8O29_RS03335 (WP_125352425.1, 331 aa), A8O29_RS07915 (WP_125354265.1, 453 aa), A8O29_RS12100 (WP_125352260.1, 653 aa)
- RluA, 23S rRNA- or tRNA-specific pseudouridine synthase RluA (COG0564; EC 5.4.99.28;EC 5.4.99.29): A8O29_RS04945 (WP_125352107.1, 260 aa), A8O29_RS05875 (WP_110512070.1, 326 aa), A8O29_RS11095 (WP_125354446.1, 232 aa), A8O29_RS14275 (WP_125353731.1, 317 aa), A8O29_RS19315 (WP_110510736.1, 219 aa)
  uridine(32) in tRNA = pseudouridine(32) in tRNA; uridine(746) in 23S rRNA = pseudouridine(746) in 23S rRNA
Not found in this genome: MrnC (COG1939), YhaM (COG3481)
